Organism: Helianthus annuus
Source: MapMan bin assignment (PLAZA 5.0)

Nitrilase (2):
HanXRQChr03g0091481 HanXRQChr13g0420411

MapMan bin: Clade-specific metabolism > Brassicaceae > glucosinolate degradation
Identifier: 30.1.2
Parent bin: Clade-specific metabolism > Brassicaceae
Child terms with annotated genes: Clade-specific metabolism > Brassicaceae > glucosinolate degradation > nitrilase (2)
